Pyridoxal 5'-phosphate salvage in Lichenicoccus roseus

Class: Cofactor metabolism. Proteins placed by automatic annotation (unreviewed entries).

Sub-pathway: pyridoxal 5'-phosphate from pyridoxine 5'-phosphate
Step 1 of 1: pyridoxal 5'-phosphate synthase (EC 1.4.3.5). Genes: pdxH (FE263_15290, A0A5R9J2N8)
  pyridoxine 5'-phosphate + O2 = pyridoxal 5'-phosphate + H2O2 [RHEA:15149]
  pyridoxamine 5'-phosphate + O2 + H2O = pyridoxal 5'-phosphate + H2O2 + NH4(+) [RHEA:15817]
